One subsystem of AGORA2 Lachnospiraceae nov ERR1022272, a genome-scale metabolic model of Lachnospiraceae nov ERR1022272, version 2.01: 23 reactions and 21 genes.
Reactions are grouped by the subsystem they have in other AGORA2 strains.

1. (R)-2,3-Dihydroxy-3-methylpentanoate:NADP+ oxidoreductase, EC 1.1.1.86
   (R)-2,3-Dihydroxy-3-methylpentanoate + NADP+ <-> (R)-3-Hydroxy-3-methyl-2-oxopentanoate + H+ + NADPH  (cytoplasm)
   Genes: ERR1022272.contigs.RAST.CDS.3470
   MetaNetX MNXR83171

2. (S)-2-Aceto-2-hydroxybutanoate isomerase, EC 1.1.1.86, 5.4.99.3
   (S)-2-Aceto-2-hydroxybutanoate <-> (R)-3-Hydroxy-3-methyl-2-oxopentanoate  (cytoplasm)
   Genes: ERR1022272.contigs.RAST.CDS.3470
   MetaNetX MNXR76597

3. acyl-CoA dehydrogenase (Isobutiryl-CoA), EC 1.3.8.1
   2 isobutyryl-CoA(4-) + O2 -> 2 2-Methylprop-2-enoyl-CoA + 2 H2O  (cytoplasm)
   Genes: ERR1022272.contigs.RAST.CDS.3100 or ERR1022272.contigs.RAST.CDS.2967
   MetaNetX MNXR428

4. dihydroxy-acid dehydratase (2,3-dihydroxy-3-methylbutanoate), EC 4.2.1.9
   (R)-2,3-Dihydroxy-3-methylbutanoate -> 3-methyl-2-oxobutanoate + H2O  (cytoplasm)
   Genes: ERR1022272.contigs.RAST.CDS.44 or ERR1022272.contigs.RAST.CDS.1087 or ERR1022272.contigs.RAST.CDS.3469 or ERR1022272.contigs.RAST.CDS.2271 or ERR1022272.contigs.RAST.CDS.168
   MetaNetX MNXR68691

5. 3-methyl-2-oxobutanoate synthase, EC 2.3.3.13, 4.1.3.12
   3-Carboxy-3-hydroxy-4-methylpentanoate + CoA + H+ <-> 3-methyl-2-oxobutanoate + Acetyl-CoA + H2O  (cytoplasm)
   Genes: ERR1022272.contigs.RAST.CDS.183
   MetaNetX MNXR3135

6. Valine Transaminase, EC 2.6.1.42, 2.6.1.6
   2-Oxoglutarate + L-valine <-> 3-methyl-2-oxobutanoate + L-glutamate  (cytoplasm)
   Genes: ERR1022272.contigs.RAST.CDS.3159
   KEGG R01214; MetaNetX MNXR96230

7. Isoleucine Transaminase, EC 2.6.1.42
   2-Oxoglutarate + L-isoleucine <-> 3-methyl-2-oxopentanoate + L-glutamate  (cytoplasm)
   Genes: ERR1022272.contigs.RAST.CDS.3159
   Rhea 24804; KEGG R02199; MetaNetX MNXR96228

8. 2-oxoisovalerate dehydrogenase (acylating; 3-methyl-2-oxopentanoate), EC 1.2.1.25
   3-methyl-2-oxopentanoate + CoA + NAD+ -> 2-methylbutanoyl-CoA(4-) + CO2 + NADH  (cytoplasm)
   MetaNetX MNXR79602

9. (S)-2-methylbutanoyl-CoA:oxygen 2,3-oxidoreductase, EC 1.3.8.1
   2 2-methylbutanoyl-CoA(4-) + O2 -> 2 2-methylcrotonoyl-CoA(4-) + 2 H2O  (cytoplasm)
   Genes: ERR1022272.contigs.RAST.CDS.3100 or ERR1022272.contigs.RAST.CDS.2967
   MetaNetX MNXR79601

10. Leucine Transaminase, EC 2.6.1.42, 2.6.1.6, 2.6.1.67
   2-Oxoglutarate + L-leucine <-> 4-methyl-2-oxopentanoate + L-glutamate  (cytoplasm)
   Genes: ERR1022272.contigs.RAST.CDS.3159
   Rhea 18324; KEGG R01090; MetaNetX MNXR96229

11. 2-oxoisovalerate dehydrogenase (acylating; 4-methyl-2-oxopentaoate), EC 1.2.1.25
   4-methyl-2-oxopentanoate + CoA + NAD+ <-> CO2 + Isovaleryl-CoA + NADH  (cytoplasm)
   MetaNetX MNXR3955

12. Dihydroxy-acid dehydratase (2,3-dihydroxy-3-methylpentanoate), EC 4.2.1.9
   (R)-2,3-Dihydroxy-3-methylpentanoate -> 3-methyl-2-oxopentanoate + H2O  (cytoplasm)
   Genes: ERR1022272.contigs.RAST.CDS.44 or ERR1022272.contigs.RAST.CDS.1087 or ERR1022272.contigs.RAST.CDS.3469 or ERR1022272.contigs.RAST.CDS.168 or ERR1022272.contigs.RAST.CDS.2271
   MetaNetX MNXR79704

13. 3 hydroxyisobutyrate dehydrogenase, EC 1.1.1.31
   3-hydroxy-2-methylpropanoate + NAD+ -> 2-methyl-3-oxopropanoate + H+ + NADH  (cytoplasm)
   Genes: ERR1022272.contigs.RAST.CDS.3098
   MetaNetX MNXR2960

14. 3-isopropylmalate dehydrogenase (EC 1.1.1.85)
   3-Carboxy-2-hydroxy-4-methylpentanoate + NAD+ <-> 3-Carboxy-4-methyl-2-oxopentanoate + H+ + NADH  (cytoplasm)
   Genes: ERR1022272.contigs.RAST.CDS.3218
   MetaNetX MNXR3132

15. 3-isopropylmalate dehydratase, EC 4.2.1.33
   3-Carboxy-2-hydroxy-4-methylpentanoate <-> 2-Isopropylmaleate + H2O  (cytoplasm)
   Genes: ERR1022272.contigs.RAST.CDS.474 or ERR1022272.contigs.RAST.CDS.3246 or ERR1022272.contigs.RAST.CDS.475 or ERR1022272.contigs.RAST.CDS.3245 or ((ERR1022272.contigs.RAST.CDS.3246 or ERR1022272.contigs.RAST.CDS.474) and (ERR1022272.contigs.RAST.CDS.3245 or ERR1022272.contigs.RAST.CDS.475))
   MetaNetX MNXR3134

16. 2-isopropylmalate hydratase, EC 4.2.1.33
   2-Isopropylmaleate + H2O <-> 3-Carboxy-3-hydroxy-4-methylpentanoate  (cytoplasm)
   Genes: ERR1022272.contigs.RAST.CDS.3246 or ERR1022272.contigs.RAST.CDS.474 or ERR1022272.contigs.RAST.CDS.475 or ERR1022272.contigs.RAST.CDS.3245 or ((ERR1022272.contigs.RAST.CDS.475 or ERR1022272.contigs.RAST.CDS.3245) and (ERR1022272.contigs.RAST.CDS.3246 or ERR1022272.contigs.RAST.CDS.474))
   MetaNetX MNXR3133

17. ketol-acid reductoisomerase (2,3-dihydroxy-3-methylbutanoate), EC 1.1.1.86
   (R)-2,3-Dihydroxy-3-methylbutanoate + NADP+ <-> (S)-2-Acetolactate + H+ + NADPH  (cytoplasm)
   Genes: ERR1022272.contigs.RAST.CDS.3470
   MetaNetX MNXR69294

18. 2-Acetolactate pyruvate-lyase (carboxylating), EC 2.2.1.6
   (S)-2-Acetolactate + Thiamine diphosphate <-> Hydroxy ethyl Thiamin diphosphate + Pyruvate  (cytoplasm)
   Genes: (ERR1022272.contigs.RAST.CDS.3461 or ERR1022272.contigs.RAST.CDS.3471) and (ERR1022272.contigs.RAST.CDS.3472 or ERR1022272.contigs.RAST.CDS.3460)
   MetaNetX MNXR70454

19. (S)-2-Aceto-2-hydroxybutanoate pyruvate-lyase (carboxylating), EC 2.2.1.6
   2-Oxobutanoate + Hydroxy ethyl Thiamin diphosphate <-> (S)-2-Aceto-2-hydroxybutanoate + Thiamine diphosphate  (cytoplasm)
   Genes: (ERR1022272.contigs.RAST.CDS.3460 or ERR1022272.contigs.RAST.CDS.3472) and (ERR1022272.contigs.RAST.CDS.3471 or ERR1022272.contigs.RAST.CDS.3461)
   MetaNetX MNXR79679

20. pyruvatethiamin diphosphate acetaldehydetransferase, EC 2.2.1.6
   H+ + Pyruvate + Thiamine diphosphate -> CO2 + Hydroxy ethyl Thiamin diphosphate  (cytoplasm)
   Genes: (ERR1022272.contigs.RAST.CDS.3471 or ERR1022272.contigs.RAST.CDS.3461) and (ERR1022272.contigs.RAST.CDS.3472 or ERR1022272.contigs.RAST.CDS.3460)
   MetaNetX MNXR73600

21. (S)-2-Acetolactate isomerase, EC 5.4.99.3, 1.1.1.86
   (S)-2-Acetolactate <-> 2-Oxo-3-hydroxyisovalerate  (cytoplasm)
   Genes: ERR1022272.contigs.RAST.CDS.3470
   MetaNetX MNXR74397

22. ketol-acid reductoisomerase (2,3-dihydroxy-3-methylbutanoate), EC 1.1.1.86
   (R)-2,3-Dihydroxy-3-methylbutanoate + NADP+ <-> 2-Oxo-3-hydroxyisovalerate + H+ + NADPH  (cytoplasm)
   Genes: ERR1022272.contigs.RAST.CDS.3470
   MetaNetX MNXR74267

23. 2-Methylacetyl-CoA thiolase, EC 2.3.1.16
   2-methylacetoacetyl-CoA(4-) + CoA -> Acetyl-CoA + Propanoyl-CoA  (cytoplasm)
   Genes: ERR1022272.contigs.RAST.CDS.3096
   MetaNetX MNXR342

Genes: ERR1022272.contigs.RAST.CDS.3470, ERR1022272.contigs.RAST.CDS.183, ERR1022272.contigs.RAST.CDS.3460, ERR1022272.contigs.RAST.CDS.3472, ERR1022272.contigs.RAST.CDS.3471, ERR1022272.contigs.RAST.CDS.3461, ERR1022272.contigs.RAST.CDS.3100, ERR1022272.contigs.RAST.CDS.2967, ERR1022272.contigs.RAST.CDS.44, ERR1022272.contigs.RAST.CDS.1087, ERR1022272.contigs.RAST.CDS.3469, ERR1022272.contigs.RAST.CDS.2271, ERR1022272.contigs.RAST.CDS.168, ERR1022272.contigs.RAST.CDS.3098, ERR1022272.contigs.RAST.CDS.3159, ERR1022272.contigs.RAST.CDS.3218, ERR1022272.contigs.RAST.CDS.474, ERR1022272.contigs.RAST.CDS.3246, ERR1022272.contigs.RAST.CDS.475, ERR1022272.contigs.RAST.CDS.3245, ERR1022272.contigs.RAST.CDS.3096

Subsystem: Valine, leucine, and isoleucine metabolism